One subsystem of EMBL GEMs Dehalobacter restrictus DSM 9455 PER K23 DSM 9455, a genome-scale metabolic model of Dehalobacter restrictus DSM 9455 PER K23 DSM 9455: 20 reactions and 10 genes.
The model file names no subsystems; reactions are grouped by the subsystem or pathway that their identifiers have in BiGG, VMH, KEGG or MetaCyc, so a group may be only a fragment of its pathway.

reaction | equation | compartment | EC | gene rule | PMID
4 aminobutyrate reversible transport in via proton symport | 4-Aminobutanoate [extracellular space] + H+ [extracellular space] <=> 4-Aminobutanoate [cytosol] + H+ [cytosol] | several | - | WP_025205902.1 | -
Acetaldehyde reversible transport | Acetaldehyde [extracellular space] <=> Acetaldehyde [cytosol] | several | - | none (spontaneous) | -
L arganine reversible transport via proton symport | L-Arginine [extracellular space] + H+ [extracellular space] => L-Arginine [cytosol] + H+ [cytosol] | several | - | WP_025205902.1 | -
Benzoate transport (diffusion) | Benzoate [extracellular space] <=> Benzoate [cytosol] | several | - | none (spontaneous) | -
Lysine/Cadaverine antiporter | 1,5-Diaminopentane [cytosol] + H+ [extracellular space] + L-Lysine [extracellular space] => H+ [cytosol] + L-Lysine [cytosol] + 1,5-Diaminopentane [extracellular space] | several | - | - | -
Citrate transport via succinate antiport | Succinate [cytosol] + Citrate [extracellular space] => Citrate [cytosol] + Succinate [extracellular space] | several | - | - | -
CO2 transporter via diffusion | CO2 [extracellular space] <=> CO2 [cytosol] | several | - | none (spontaneous) | -
H2O transport via diffusion | H2O [extracellular space] <=> H2O [cytosol] | several | - | none (spontaneous) | -
H2St | Hydrogen sulfide [extracellular space] <=> Hydrogen sulfide [cytosol] | several | - | none (spontaneous) | -
Indole transport via proton symport, reversible | H+ [extracellular space] + Indole [extracellular space] <=> H+ [cytosol] + Indole [cytosol] | several | - | - | -
Potassium reversible transport  via proton symport | H+ [extracellular space] + Potassium [extracellular space] => H+ [cytosol] + Potassium [cytosol] | several | - | WP_019224948.1 or WP_025204880.1 or (WP_025204880.1 and WP_025204881.1) | -
L lactate reversible transport via proton symport | H+ [extracellular space] + L-Lactate [extracellular space] <=> H+ [cytosol] + L-Lactate [cytosol] | several | - | WP_019224887.1 | -
Sodium proton antiporter  HNA is 11 | Sodium [cytosol] + H+ [extracellular space] => H+ [cytosol] + Sodium [extracellular space] | several | - | WP_019226265.1 | -
Sodium proton antiporter (H:NA is 1.5) | 2 Sodium [cytosol] + 3 H+ [extracellular space] => 3 H+ [cytosol] + 2 Sodium [extracellular space] | several | - | WP_025204884.1 | -
Ammonia reversible transport | Ammonium [extracellular space] <=> Ammonium [cytosol] | several | - | WP_015043715.1 (can also be spontaneous) | -
NO transport (diffusion) | Nitric oxide [extracellular space] <=> Nitric oxide [cytosol] | several | - | - | -
O2 transport  diffusion | O2 [extracellular space] <=> O2 [cytosol] | several | - | none (spontaneous) | -
Phosphate reversible transport via symport | H+ [extracellular space] + Phosphate [extracellular space] <=> H+ [cytosol] + Phosphate [cytosol] | several | - | WP_019226819.1 | -
SO4t4 2 | 2 Sodium [extracellular space] + Sulfate [extracellular space] => 2 Sodium [cytosol] + Sulfate [cytosol] | several | - | WP_025204882.1 | -
Spermidine transport out via proton antiport | Spermidine [cytosol] + H+ [extracellular space] => H+ [cytosol] + Spermidine [extracellular space] | several | - | - | -

Genes: WP_025205902.1, WP_019224948.1, WP_025204880.1, WP_025204881.1, WP_019224887.1, WP_019226265.1, WP_025204884.1, WP_015043715.1, WP_019226819.1, WP_025204882.1

Subsystem: Transport, extracellular